MapMan bin: Protein biosynthesis > aminoacyl-tRNA synthetase activities > methionine-tRNA ligase
Species: Amborella trichopoda
Database: MapMan bin assignment (PLAZA 5.0)
Identifier: 17.2.14
Parent bin: Protein biosynthesis > aminoacyl-tRNA synthetase activities

Genes assigned to this bin (4):
ATR1127G003, ATR0730G097, ATR0987G004, ATR0987G002
